Organism: Homo sapiens
Modification: phosphorylation
Evidence: text mining, prediction, high-throughput screens or automatic expansion of pathway diagrams; not curated as such by hand; the effect may be indirect

Proteins and sites reported downstream:
1. CCNE1: Ser387 [PhosphoNetworks]; Ser391 [PhosphoNetworks]
2. DNM1L: Ser637 [REACH; PMID 30398976]
3. DPYSL2: Ser522 [RLIMS-P; PMID 17902168]
4. GSK3B: Tyr216 [REACH; PMID 21629738]
5. IKZF3: Ser378 [REACH, Sparser; PMID 29040048]
6. LARP1: Ser440 [PhosphoNetworks]; Thr693 [PhosphoNetworks]; Ser770 [PhosphoNetworks]; Thr788 [PhosphoNetworks]; Ser990 [PhosphoNetworks]
7. MYC: Ser62 [REACH]; Ser277 [PhosphoNetworks]; Ser344 [PhosphoNetworks]
8. NIFK: Thr279 [PhosphoNetworks]
9. RELA: Ser536 [REACH; PMID 29434603]
10. SMAD3: Ser204 [REACH; PMID 23077590]
11. SRSF1: Ser205 [PhosphoNetworks]; Ser227 [PhosphoNetworks]; Ser234 [PhosphoNetworks]; Ser238 [PhosphoNetworks]; Ser242 [PhosphoNetworks]

Upstream protein: GSK3A
Protein name: Glycogen synthase kinase-3 alpha